Organism: Tarenaya hassleriana
Source: MapMan bin assignment (PLAZA 5.0)

Genes assigned to this bin (2):
- THA.LOC104811905
- THA.LOC104812922

MapMan bin: Cellular respiration > oxidative phosphorylation > NADH dehydrogenase complex > non-core modules > component NDUFC2
Identifier: 2.4.1.4.7
Parent bin: Cellular respiration > oxidative phosphorylation > NADH dehydrogenase complex > non-core modules
